Organism: Photobacterium indicum. Proteins placed by automatic annotation (unreviewed entries).

Sub-pathway: dUMP from dCTP (dUTP route)
Step 2 of 2: dUTP diphosphatase (EC 3.6.1.23). Genes: dut (C9J47_16660, A0A2T3L6C4)
  dUTP + H2O = dUMP + diphosphate + H(+) [RHEA:10248]

Pathway: dUMP biosynthesis (pyrimidine metabolism) in Photobacterium indicum.
